Porphyrin metabolism - Bordetella trematum
KEGG pathway btrm00860
Organism: Bordetella trematum (Prokaryotes > Bacteria > Betaproteobacteria > Bordetella)
Derived from the reference map by orthology, which does not show that the pathway is active here.
Only part of this genome's gene assignments is listed here.
Class: Metabolism > Metabolism of cofactors and vitamins

[Heme biosynthesis, plants and bacteria, glutamate => heme (module M00121, complete in this genome)]
(1) L-Glutamate => L-Glutamyl-tRNA(Glu). tRNA(Glu) + L-Glutamate + ATP <=> L-Glutamyl-tRNA(Glu) + Diphosphate + AMP (R05578, EC 6.1.1.17). Catalysed by glutamyl-tRNA synthetase: gltX (SAMEA390648700710).
(2) L-Glutamyl-tRNA(Glu) => (S)-4-Amino-5-oxopentanoate. L-Glutamyl-tRNA(Glu) + NADPH + H+ <=> (S)-4-Amino-5-oxopentanoate + tRNA(Glu) + NADP+ (R04109, EC 1.2.1.70). Catalysed by glutamyl-tRNA reductase: hemA (SAMEA390648701537).
(3) (S)-4-Amino-5-oxopentanoate => 5-Aminolevulinate. 5-Aminolevulinate <=> (S)-4-Amino-5-oxopentanoate (R02272, EC 5.4.3.8). Catalysed by glutamate-1-semialdehyde 2,1-aminomutase: hemL_1 (SAMEA390648700746), hemL_2 (SAMEA390648702018).
(4) 5-Aminolevulinate => Porphobilinogen. 2 5-Aminolevulinate <=> Porphobilinogen + 2 H2O (R00036, EC 4.2.1.24). Catalysed by porphobilinogen synthase: hemB (SAMEA390648701293).
(5) Porphobilinogen => Hydroxymethylbilane. 4 Porphobilinogen + H2O <=> Hydroxymethylbilane + 4 Ammonia (R00084, EC 2.5.1.61). Catalysed by hydroxymethylbilane synthase: hemC (SAMEA390648703981).
(6) Hydroxymethylbilane => Uroporphyrinogen III. Hydroxymethylbilane <=> Uroporphyrinogen III + H2O (R03165, EC 4.2.1.75). Catalysed by uroporphyrinogen-III synthase: hemD (SAMEA390648703980).
(7) Uroporphyrinogen III => Coproporphyrinogen III. Uroporphyrinogen III <=> Coproporphyrinogen III + 4 CO2 (R03197, EC 4.1.1.37). Catalysed by uroporphyrinogen decarboxylase: hemE (SAMEA390648700928), SAMEA390648700996.
(8) Coproporphyrinogen III => Protoporphyrinogen IX. Coproporphyrinogen III + Oxygen <=> Protoporphyrinogen IX + 2 CO2 + 2 H2O (R03220, EC 1.3.3.3). Catalysed by coproporphyrinogen III oxidase: hemF (SAMEA390648703036). Alternatively: Coproporphyrinogen III + 2 S-Adenosyl-L-methionine <=> Protoporphyrinogen IX + 2 CO2 + 2 L-Methionine + 2 5'-Deoxyadenosine (R06895, EC 1.3.98.3). Catalysed by oxygen-independent coproporphyrinogen III oxidase: hemN_1 (SAMEA390648702729).
(9) Protoporphyrinogen IX => Protoporphyrin. Reaction R03222 or R09489 or R12605.
(10) Protoporphyrin => Heme. Protoporphyrin + Fe2+ <=> Heme + 2 H+ (R00310, EC 4.98.1.1). Catalysed by protoporphyrin/coproporphyrin ferrochelatase: hemH (SAMEA390648700251).

[Siroheme biosynthesis, glutamyl-tRNA => siroheme (module M00846, complete in this genome)]
(1) L-Glutamyl-tRNA(Glu) => (S)-4-Amino-5-oxopentanoate. Reaction R04109 (hemA), as in step 2 of module M00121.
(2) (S)-4-Amino-5-oxopentanoate => 5-Aminolevulinate. Reaction R02272 (hemL_1, hemL_2), as in step 3 of module M00121.
(3) 5-Aminolevulinate => Porphobilinogen. Reaction R00036 (hemB), as in step 4 of module M00121.
(4) Porphobilinogen => Hydroxymethylbilane. Reaction R00084 (hemC), as in step 5 of module M00121.
(5) Hydroxymethylbilane => Uroporphyrinogen III. Reaction R03165 (hemD), as in step 6 of module M00121.
(6) Uroporphyrinogen III => Precorrin 2. 2 S-Adenosyl-L-methionine + Uroporphyrinogen III <=> 2 S-Adenosyl-L-homocysteine + Precorrin 2 (R03194, EC 2.1.1.107). Catalysed by uroporphyrin-III C-methyltransferase / precorrin-2 dehydrogenase / sirohydrochlorin ferrochelatase: cysG1 (SAMEA390648702154); uroporphyrin-III C-methyltransferase: hemX (SAMEA390648703979).
(7) Precorrin 2 => Sirohydrochlorin. Precorrin 2 + NAD+ <=> Sirohydrochlorin + NADH + H+ (R03947, EC 1.3.1.76). Catalysed by uroporphyrin-III C-methyltransferase / precorrin-2 dehydrogenase / sirohydrochlorin ferrochelatase: cysG1; precorrin-2 dehydrogenase: cysG (SAMEA390648702155).
(8) Sirohydrochlorin => Siroheme. Siroheme + 2 H+ <=> Fe2+ + Sirohydrochlorin (R02864, EC 4.99.1.4). Catalysed by uroporphyrin-III C-methyltransferase / precorrin-2 dehydrogenase / sirohydrochlorin ferrochelatase: cysG1.

[Further reactions]
- Cob(II)yrinate a,c diamide => Adenosyl cobyrinate a,c diamide. 2 ATP + 2 Cob(II)yrinate a,c diamide + [Reduced NADPH---hemoprotein reductase] <=> 2 Triphosphate + 2 Adenosyl cobyrinate a,c diamide + [Oxidized NADPH---hemoprotein reductase] (R12184, EC 2.5.1.17). Catalysed by cob(I)alamin adenosyltransferase: meaD (SAMEA390648701381).
- Coproporphyrin III => Fe-coproporphyrin III. Fe-coproporphyrin III + 2 H+ <=> Coproporphyrin III + Fe2+ (R11329, EC 4.99.1.9). Catalysed by protoporphyrin/coproporphyrin ferrochelatase: hemH.
- Cob(I)yrinate a,c diamide => Adenosyl cobyrinate a,c diamide. Cob(I)yrinate a,c diamide + ATP <=> Adenosyl cobyrinate a,c diamide + Triphosphate (R05220, EC 2.5.1.17). Catalysed by cob(I)alamin adenosyltransferase: meaD.
- Uroporphyrinogen I => Coproporphyrinogen I. Uroporphyrinogen I <=> Coproporphyrinogen I + 4 CO2 (R04972, EC 4.1.1.37). Catalysed by uroporphyrinogen decarboxylase: hemE, SAMEA390648700996.
- Fe2+ => Fe3+. Oxygen + 4 Fe2+ + 4 H+ <=> 4 Fe3+ + 2 H2O (R00078, EC 1.16.3.1). Catalysed by bacterioferritin: bfr (SAMEA390648701118).
- Heme => Heme O. Heme + H2O + trans,trans-Farnesyl diphosphate <=> Heme O + Diphosphate (R07411, EC 2.5.1.141). Catalysed by heme o synthase: cyoE (SAMEA390648701033).
- Heme O => Heme A. Heme O + H2O + 2 Acceptor <=> Heme A + 2 Reduced acceptor (R07412, EC 1.17.99.9). Catalysed by heme a synthase: SAMEA390648701034.
- Cob(I)alamin => Cobamide coenzyme. ATP + Cob(I)alamin <=> Triphosphate + Cobamide coenzyme (R01492, EC 2.5.1.17). Catalysed by cob(I)alamin adenosyltransferase: meaD.
- Cobinamide => Adenosyl cobinamide. ATP + Cobinamide <=> Triphosphate + Adenosyl cobinamide (R07268, EC 2.5.1.17). Catalysed by cob(I)alamin adenosyltransferase: meaD.

[Modules complete in this genome]
- Heme biosynthesis, plants and bacteria, glutamate => heme (M00121)
- Siroheme biosynthesis, glutamyl-tRNA => siroheme (M00846)
